MapMan bin: Cytoskeleton organisation > microtubular network > microtubule dynamics > microtubule (MT) plus-end-tracking > MT plus-end-tracking protein (SPR1)
Species: Brassica oleracea
Database: MapMan bin assignment (PLAZA 5.0)
Identifier: 20.1.5.1.3
Parent bin: Cytoskeleton organisation > microtubular network > microtubule dynamics > microtubule (MT) plus-end-tracking

Genes assigned to this bin (10):
- BolC2t06710H
- BolC9t56004H
- BolC3t16260H
- BolC9t58988H
- BolC2t11248H
- BolC3t20756H
- BolC1t05919H
- BolC1t01749H
- BolC2t08684H
- BolC7t43917H
